A pathway in Gallus gallus.

Interactions:
- (WNT16, WNT3A, WNT7A, WNT10B, WNT6, WNT9B, WNT11, WNT7B, WNT10A, WNT2B, WNT5B, WNT8A, WNT1, WNT5A, WNT9A, WNT3, WNT4, WNT2, WNT8B) binds (LRP5, LRP6, FZD9, FZD6, FZD7, FZD4, FZD1, FZD8, FZD10, FZD2, FZD3, FZD5)
- (LRP5, LRP6, FZD9, FZD6, FZD7, FZD4, FZD1, FZD8, FZD10, FZD2, FZD3, FZD5) is converted to CTNNB1
- WNT3 leads to Tetraamelia syndrome 1 (dashed line)
- (DLL1, JAG1, JAG2, DLL3, DLL4) binds (NOTCH1, NOTCH2, NOTCH3, NOTCH4)
- (NOTCH1, NOTCH2, NOTCH3, NOTCH4) is converted to (HES2, HES3, HEY1, HES6, HEY2) (catalysed by RBPJ)
- (WNT16, WNT3A, WNT7A, WNT10B, WNT6, WNT9B, WNT11, WNT7B, WNT10A, WNT2B, WNT8A, WNT1, WNT5A, WNT9A, WNT3, WNT4, WNT2, WNT8B, WNT5B) binds (FZD9, FZD6, FZD7, FZD4, FZD1, FZD8, FZD10, FZD2, FZD3, FZD5)
- (FZD9, FZD6, FZD7, FZD4, FZD1, FZD8, FZD10, FZD2, FZD3, FZD5) is converted to PRKCD
- WNT5A leads to Robinow syndrome, autosomal dominant 1 (dashed line)
- WNT6 leads to Acropectorovertebral dysplasia (dashed line)
- (FGF1, FGF10, FGF6, FGF2, FGF4, FGF3, FGF7, FGF8, FGF9, FGF5, FGF18) binds (FGFR1, FGFR3, FGFR2, FGFR4)
- (FGFR1, FGFR3, FGFR2, FGFR4) stimulates Osteoblast (catalysed by (STAT1, PRKCI, PRKDC, PIK3C2A, PIK3R6, PRKCE, PIK3R3, PIK3R4, PIK3R5, PRKCH, PRKCG, PIK3C3, PRKCZ, PIK3CB, PIK3CA, PRKCA, PRKCB, PRKCD, PIK3CD, PRKCQ, PIK3C2B, PIK3C2G, PIK3CG, PIK3R2, PRKD1, PIK3R1, MAPK9, MAPK3, MAPK13, MAPK4, MAPK10, MAPK8, MAPK11, MAPK12, MAPK7, MAPK14))
- Osteoblast is converted to Axial skeleton, extremities
- Osteoblast is converted to Osteocyte
- WNT1 leads to Osteogenesis imperfecta, type XV (dashed line)
- WNT7A leads to Fibular aplasia or hypoplasia, femoral bowing and poly-, syn-, and oligodactyly; Ulna And fibula, absence of, with severe limb deficiency (dashed line)
- DLL3 leads to Spondylocostal dysostosis 1, autosomal recessive (dashed line)
- FGF9 leads to Multiple synostoses syndrome 3 (dashed line)
- DLL4 leads to Adams-Oliver syndrome 6 (dashed line)
- WNT10B leads to Split-hand/foot malformation 6 (dashed line)
- WNT7A leads to Fibular aplasia or hypoplasia, femoral bowing and poly-, syn-, and oligodactyly; Ulna and fibula, absence of, with severe limb deficiency (dashed line)
- BMP4 binds (BMPR1A, BMPR1B, BMPR2)
- BMP2 leads to Brachydactyly, type A2 (dashed line)
- BMP2 binds (BMPR1A, BMPR1B, BMPR2)
- IHH leads to Acrocapitofemoral dysplasia; Chromosome 2q35 duplication syndrome; Brachydactyly, type A1 (dashed line)
- IHH binds PTCH1
- PTCH1 modifies SMO
- SMO inhibits GLI3
- SMO is converted to GLI2
- GLI3 leads to Pallister-Hall syndrome; Polydactyly, preaxial IV; Greig cephalopolysyndactyly syndrome (dashed line)
- FGFR1 leads to Pfeiffer syndrome; Osteoglophonic dysplasia; Hartsfield syndrome (dashed line)
- LRP5 leads to Osteoporosis; Endosteal hyperostosis, autosomal dominant; Osteoporosis-pseudoglioma syndrome (dashed line)
- NOTCH1 leads to Adams-Oliver syndrome 5 (dashed line)
- FGFR2 leads to Pfeiffer syndrome; Apert Syndrome; Lacrimoauriculodentodigital syndrome; Beare-Stevenson cutis gyrata syndrome; Crouzon syndrome; Bent bone dysplasia syndrome (dashed line)
- BMPR1B leads to Acromesomelic dysplasia, demirhan type; Brachydactyly, type A2 (dashed line)
- NOTCH2 leads to Hajdu-Cheney syndrome (dashed line)
- FGFR3 leads to Crouzon syndrome with acanthosis nigricans; Achondroplasia, severe, with developmental delay and acanthosis nigricans; Thanatophoric dysplasia, type I; Hypochondroplasia; Muenke syndrome; Achondroplasia; Camptodactyly, tall stature, and hearing loss syndrome; Thanatophoric dysplasia, type II (dashed line)
- FZD2 leads to Omodysplasia 2 (dashed line)
- PIK3CA leads to Congenital lipomatous overgrowth, vascular malformations, and epidermal nevi (dashed line)
- SMAD1 is converted to SMAD1 {P at Ser465, P at Ser463} (catalysed by (BMPR1A, BMPR1B, BMPR2))
- SMAD1 {P at Ser465, P at Ser463} is converted to SMAD4:SMAD1 {P at Ser465, P at Ser463} complex
- SMAD5 is converted to SMAD5 {P at Ser463, P at Ser465} (catalysed by (BMPR1A, BMPR1B, BMPR2))
- SMAD5 {P at Ser463, P at Ser465} is converted to SMAD4:SMAD5 {P at Ser463, P at Ser465} complex
- SMAD9 is converted to SMAD9 {P at Ser465, P at Ser467} (catalysed by (BMPR1A, BMPR1B, BMPR2))
- SMAD9 {P at Ser465, P at Ser467} is converted to SMAD4:SMAD9 {P at Ser467, P at Ser465} complex
- RBPJ leads to Adams-Oliver syndrome 3 (dashed line)
- SMAD4 leads to Myhre syndrome (dashed line)
- SOX9 leads to Campomelic dysplasia (dashed line)
- Mesenchymal progenitor / Mesenchymal stem cell is converted to Myogenic lineage (catalysed by MYOD1)
- Mesenchymal progenitor / Mesenchymal stem cell leads to Osteo-chondro progenitor (catalysed by SOX9)
- Mesenchymal progenitor / Mesenchymal stem cell leads to Preosteoblast (catalysed by RUNX2)
- Mesenchymal progenitor / Mesenchymal stem cell is converted to Adipogenic lineage (catalysed by PPARG)
- Osteo-chondro progenitor leads to Perichondral cell
- Osteo-chondro progenitor leads to Chondroblast
- Perichondral cell leads to SOX9+ (inhibited by GLI3)
- SOX9+ leads to RUNX2+ (inhibited by (HES2, HES3, HEY1, HES6, HEY2); stimulated by GLI2)
- SOX9+ is converted to Chondrocyte
- RUNX2+ leads to RUNX2+, OSX+ (stimulated by PRKCD, CTNNB1)
- RUNX2+ is converted to Chondrocyte (catalysed by Deletion of OSX)
- RUNX2+, OSX+ leads to Osteoblast (stimulated by (FGFR1, FGFR3, FGFR2, FGFR4) (itself catalysed by (STAT1, PRKCI, PRKDC, PIK3C2A, PIK3R6, PRKCE, PIK3R3, PIK3R4, PIK3R5, PRKCH, PRKCG, PIK3C3, PRKCZ, PIK3CB, PIK3CA, PRKCA, PRKCB, PRKCD, PIK3CD, PRKCQ, PIK3C2B, PIK3C2G, PIK3CG, PIK3R2, PRKD1, PIK3R1, MAPK9, MAPK3, MAPK13, MAPK4, MAPK10, MAPK8, MAPK11, MAPK12, MAPK7, MAPK14)), CTNNB1)
- RUNX2+, OSX+ is converted to Chondrocyte (catalysed by Deletion of beta-catenin gene)
- Chondrocyte leads to Hypertrophic chondrocyte
- Chondroblast leads to Chondrocyte
- Preosteoblast is converted to Osteoblast
- Osteoblast is converted to Calvarian bones, clavicles
- RUNX2 leads to Metaphyseal dysplasia with maxillary hypoplasia with or without brachydactyly; Cleidocranial dysplasia (dashed line)

Genes and proteins (110): HES2, BMPR1A, PTCH1, GLI3, SMO, DLL1, GLI2, FGFR1, HEY1, JAG1, JAG2, PRKCD, NOTCH1, RBPJ, BMP4, BMP2, IHH, SMAD1, LRP5, CTNNB1, MYOD1, LRP6, STAT1, DLL4, NOTCH2, HES6, HEY2, BMPR1B, BMPR2, SMAD5, SMAD9, SMAD4, FGFR3, FGFR2, FGFR4, PPARG, RUNX2, SOX9, FZD9, FZD6, FZD7, FZD4, FZD1, FZD8, FZD10, FZD2, FZD3, FZD5, WNT16, WNT3A, WNT7A, WNT6, WNT9B, WNT11, WNT7B, WNT10A, WNT2B, WNT5B, WNT8A, WNT1, WNT5A, WNT9A, WNT3, WNT4, WNT2, WNT8B, PRKCI, PRKDC, PIK3C2A, PIK3R6, PRKCE, PIK3R3, PIK3R4, PIK3R5, PRKCH, PIK3C3, PRKCZ, PIK3CB, PIK3CA, PRKCA, PRKCB, PIK3CD, PRKCQ, PIK3C2B, PIK3C2G, PIK3CG, PIK3R2, PRKD1, PIK3R1, FGF1, FGF10, FGF6, FGF2, FGF4, FGF3, FGF7, FGF8, FGF9, FGF5, FGF18, MAPK9, MAPK3, MAPK13, MAPK4, MAPK10, MAPK8, MAPK11, MAPK12, MAPK7, MAPK14

This is the pathway: Osteoblast differentiation and related diseases
Gallus gallus pathway, WikiPathways WP4787
This pathway was inferred from Homo sapiens pathway WP4787.gpml (WP4787_r137909) with a 85.0% conversion rate.
Classified as: Robinow syndrome; Adams-Oliver syndrome; brachydactyly type A1; osteogenesis imperfecta; syndactyly type 1; osteoblast; bone disease pathway; osteocyte; campomelic dysplasia; autosomal dominant Robinow syndrome 1; brachydactyly; split hand-foot malformation 6; polydactyly; cleidocranial dysplasia; acrocapitofemoral dysplasia; chondrocyte; Pallister-Hall syndrome; bone disease

Taken from:
Building stronger bones: molecular regulation of the osteoblast lineage by Fanxin Long.
Osteoblast differentiation at a glance, Arkady Rutkovskiy, Kåre-Olav Stensløkken, Ingvar Jarle Vaage.
Development of the endochondral skeleton by Fanxin Long, David Ornitz.

Mesenchymal stem cells can give rise to 4 lineages by expressing corresponding transcriptional regulators: PPARg for adipogenic, MyoD for myogenic, Runx2 for osteoblastic, and Sox9 for chondrocytic lineages. In intramembranous ossification (osteogenesis in the scull and clavicles), preosteoblasts stem directly from mesenchymal stem cells, while in endochondral (osteogenesis of the axial skeleton and the limbs) a common osteo-chondro progenitor gives rise to both cell types.

Extracellular signals regulating osteoblast differentiation: Model is based on studies of the mouse limb skeleton. Osteoblasts differentiate from mesenchymal progenitors (MP) through distinct developmental stages marked by expression of key transcription factors including SOX9, RUNX2, and OSX. Mature osteoblasts (OB) can further differentiate to osteocytes (OCY) or bone lining cells (not depicted) or undergo apoptosis (not depicted).

Indian hedgehog (IHH) signaling is required for osteoblast differentiation during endochondral bone development. IHH binding to the receptor Patched homolog 1 (PTCH1) activates signaling through Smoothened (SMO), thereby inhibiting the generation of the proteolytically cleaved GLI3 repressor (GLI3R) and promoting the generation of the full-length GLI2 activator (GLI2A). Whereas derepression of GLI3R is sufficient to generate RUNX2+ cells, both derepression of GLI3R and activation of GLI2A are necessary for progression to the RUNX2+OSX+ stage. NOTCH signaling inhibits osteoblast differentiation. Following binding to their ligands, Jagged (JAG) or Delta-like (DLL), Notch receptors are proteolytically cleaved by the g-secretase complex, leading to release of the Notch intracellular domain (NICD) from the plasma membrane. NICD interacts with RBPJk and together they activate downstream target genes, including HES (Hairy and Enhancer of Split) and HEY (HES-related with YRPW motif) family transcription factors, ultimately leading to inhibition of osteoblast differentiation, seemingly at a stage before OSX activation.

WNT signaling promotes osteoblast differentiation. During b-catenin-dependent WNT signaling, b-catenin is stabilized following binding of WNT to its receptors Frizzled (FZD) and lipoprotein receptor-related protein 5 (LRP5) or LRP6, leading to the transcription of b-catenin target genes and ultimately stimulating progression from the RUNX2+ stage to the RUNX2+OSX+ stage, and from RUNX2+OSX+ cells to mature osteoblasts. WNTcan also signal independently of LRP5/6 and b-catenin through protein kinase Cd (PKCd), promoting progression to the RUNX2+OSX+ stage through an unknown mechanism.

Bone morphogenetic protein (BMP) signaling stimulates osteoblast differentiation and function. Binding of BMP2 or BMP4 to their receptors results in phosphorylation of SMAD1, SMAD5, or SMAD8. These can then form a complex with their partner, SMAD4, and enter the nucleus to regulate gene expression, ultimately promoting the transition to RUNX2+OSX+ cells and enhancing the function of mature osteoblasts; however, a direct role for SMAD signaling in osteoblast differentiation remains to be shown.

Fibroblast growth factor (FGF) signaling has diverse roles in osteoblast lineage cells. FGFs function by binding to cell surface Tyr kinase FGF receptors (FGFR1–FGFR4 in humans and mice), leading to the activation of multiple signaling modules. FGF signaling regulates preosteoblast proliferation and osteoblast differentiation, as well as the function of mature osteoblasts. However, the precise stages at which FGFs regulate proliferation and differentiation, and the intracellular signaling cascades responsible for each function, remain to be elucidated. BMPR, BMP receptor; MAPK, mitogen-activated protein kinase; PI3K, phosphoinositide 3-kinase; STAT1, signal transducer and activator of transcription 1.

Linked with a dotted arrow to the GeneProduct nodes are diseases caused by mutation in the respective gene.

Protein phosphorylation sites were added based on information from PhosphoSitePlus (R), www.phosphosite.org.

Diagram labels: SOX9+ cells are bipotential; Endochondral ossification; Intramembranous
References:
- Rutkovskiy A et al. (2016) Osteoblast Differentiation at a Glance. Med Sci Monit Basic Res. PMID 27667570
- Hornbeck PV et al. (2015) PhosphoSitePlus, 2014: mutations, PTMs and recalibrations. Nucleic Acids Res. PMID 25514926
- Long F (2011) Building strong bones: molecular regulation of the osteoblast lineage. Nat Rev Mol Cell Biol. PMID 22189423
- Long F et al. (2013) Development of the endochondral skeleton. Cold Spring Harb Perspect Biol. PMID 23284041